FAD biosynthesis in Liquorilactobacillus nagelii

Class: Cofactor biosynthesis. Proteins placed by automatic annotation (unreviewed entries).

Sub-pathway: FAD from FMN
Step 1 of 1: FAD synthase (EC 2.7.7.2); riboflavin kinase (EC 2.7.1.26). Genes: BSQ50_06555 (A0A3S6QVR7)
  FMN + ATP + H(+) = FAD + diphosphate [RHEA:17237]
  riboflavin + ATP = FMN + ADP + H(+) [RHEA:14357]
